Cebpz
Organism: Mus musculus (translated from human by orthology)
Identifier: A0A0R4J046

Regulation collected from pathway and interaction resources:
Signalling regulators without a cited paper, each activates Cebpz: Atf2, Atf4 [KEGG]
Binding partners, no direction known: Atf2 [KEGG]; Atf4 [KEGG]; Atf6 [KEGG]; Ero1a [KEGG]; Nfyb [HPRD, Lit-BM-17; PMID 11306579]; Tp53 [HPRD, InnateDB, SPIKE; PMID 12534345, 16713569]; Tp73 [HPRD, InnateDB, SPIKE; PMID 12534345]